Fatty Acid Metabolism in Labilibacter marinus Y11
Subsystem of EMBL GEMs Labilibacter marinus Y11, a genome-scale metabolic model of Labilibacter marinus Y11. It holds 5 reactions.
The model file names no subsystems; reactions are grouped by the subsystem or pathway that their identifiers have in BiGG, VMH, KEGG or MetaCyc, so a group may be only a fragment of its pathway.

- ATP + 9 CoA + 7 FAD + 8 H2O + 8 NAD+ + Octadecenoate (n-C18:1) → 9 Acetyl-CoA + AMP + 7 FADH2 + 8 H+ + 8 NADH + Diphosphate in the cytosol. FAO10, no gene assigned.
- H2O + Phosphatidylethanolamine (dihexadecanoyl, n-C16:0) → 2-Acyl-sn-glycero-3-phosphoethanolamine (n-C16:0) + H+ + Hexadecanoate (n-C16:0) in the cytosol. PLIPA1E160 (EC 3.1.1.32), no gene assigned.
- ATP + 8 CoA + 7 FAD + 7 H2O + Hexadecanoate (n-C16:0) + 7 NAD+ → 8 Acetyl-CoA + AMP + 7 FADH2 + 7 H+ + 7 NADH + Diphosphate in the cytosol. Fatty acid oxidation (n-C16:0), no gene assigned.
- H2O + Phosphatidylethanolamine (dioctadecanoyl, n-C18:0) → 2-Acyl-sn-glycero-3-phosphoethanolamine (n-C18:0) + H+ + Octadecanoate (n-C18:0) in the cytosol. PLIPA1E180 (EC 3.1.1.32), no gene assigned.
- ATP + 9 CoA + 8 FAD + 8 H2O + 8 NAD+ + Octadecanoate (n-C18:0) → 9 Acetyl-CoA + AMP + 8 FADH2 + 8 H+ + 8 NADH + Diphosphate in the cytosol. Fatty acid oxidation (octadecanoate), no gene assigned.